Organism: Fulvivirga lutea S481, genome GCF_017068455.1 (Bacteroidota); 2 of 2 orthologous groups of one pathway present.

- AceA, Isocitrate lyase (COG2224; EC 4.1.3.1): JR347_RS05140 (WP_205722979.1, 433 aa)
- AceB, Malate synthase (COG2225; EC 2.3.3.9): JR347_RS05135 (WP_205722978.1, 537 aa)

Pathway or system: TCA cycle, glyoxylate bypass.
